Organism: Zunongwangia profunda SM-A87, genome GCF_000023465.1 (Bacteroidota); 2 of 2 orthologous groups of one pathway present.

- AdhE, Succinate-semialdehyde dehydrogenase (COG1012; EC 1.2.1.16): ZPR_RS01430 (WP_013069811.1, 517 aa), ZPR_RS04530 (WP_013070442.1, 542 aa), ZPR_RS06040 (WP_013070752.1, 524 aa), ZPR_RS06610 (WP_013070872.1, 522 aa), ZPR_RS12350 (WP_013072022.1, 452 aa), ZPR_RS14635 (WP_041580031.1, 466 aa), ZPR_RS17275 (WP_013073043.1, 499 aa)
- PutA, Proline dehydrogenase (COG0506; EC 1.5.5.2): ZPR_RS08255 (WP_013071220.1, 399 aa), ZPR_RS12860 (WP_013072131.1, 403 aa)

Pathway or system: Proline degradation.
